A KEGG organism pathway
Organism: Vibrio neocaledonicus (Prokaryotes > Bacteria > other Gammaproteobacteria > Vibrio)
Genes are placed on KEGG's reference pathway by orthology. The organism may not use every step.

## Reaction sequence 1
1. D-Fructose 6-phosphate => D-Glucosamine 6-phosphate. L-Glutamine + D-Fructose 6-phosphate <=> L-Glutamate + D-Glucosamine 6-phosphate (R00768, EC 2.6.1.16). Catalysed by glutamine---fructose-6-phosphate transaminase (isomerizing): glmS (D3H41_01785).
2. D-Glucosamine 6-phosphate <=> alpha-D-Glucosamine 1-phosphate. alpha-D-Glucosamine 1-phosphate <=> D-Glucosamine 6-phosphate (R02060, EC 5.4.2.10). Catalysed by phosphoglucosamine mutase: D3H41_13315, D3H41_03135.
3. alpha-D-Glucosamine 1-phosphate => N-Acetyl-alpha-D-glucosamine 1-phosphate. Acetyl-CoA + alpha-D-Glucosamine 1-phosphate <=> CoA + N-Acetyl-alpha-D-glucosamine 1-phosphate (R05332, EC 2.3.1.157). Catalysed by bifunctional UDP-N-acetylglucosamine pyrophosphorylase / glucosamine-1-phosphate N-acetyltransferase: glmU (D3H41_16660).
4. N-Acetyl-alpha-D-glucosamine 1-phosphate => UDP-N-acetyl-alpha-D-glucosamine. UTP + N-Acetyl-alpha-D-glucosamine 1-phosphate <=> Diphosphate + UDP-N-acetyl-alpha-D-glucosamine (R00416, EC 2.7.7.23). Catalysed by bifunctional UDP-N-acetylglucosamine pyrophosphorylase / glucosamine-1-phosphate N-acetyltransferase: glmU.
5. UDP-N-acetyl-alpha-D-glucosamine => UDP-N-acetyl-3-(1-carboxyvinyl)-D-glucosamine. Phosphoenolpyruvate + UDP-N-acetyl-alpha-D-glucosamine <=> UDP-N-acetyl-3-(1-carboxyvinyl)-D-glucosamine + Orthophosphate (R00660, EC 2.5.1.7). Catalysed by UDP-N-acetylglucosamine 1-carboxyvinyltransferase: murA (D3H41_14465).
6. UDP-N-acetyl-3-(1-carboxyvinyl)-D-glucosamine => UDP-N-acetylmuramate. UDP-N-acetylmuramate + NAD+ <=> UDP-N-acetyl-3-(1-carboxyvinyl)-D-glucosamine + NADH + H+ (R03191, EC 1.3.1.98). Catalysed by UDP-N-acetylmuramate dehydrogenase: D3H41_15875. Alternatively: UDP-N-acetylmuramate + NADP+ <=> UDP-N-acetyl-3-(1-carboxyvinyl)-D-glucosamine + NADPH + H+ (R03192, EC 1.3.1.98). Catalysed by UDP-N-acetylmuramate dehydrogenase: D3H41_15875.

## Reaction sequence 2 (genes listed for only part of it)
1. alpha-D-Glucose => alpha-D-Glucose 6-phosphate. Reaction R01786 or R02189. No gene is listed for this step.
2. alpha-D-Glucose 6-phosphate <=> D-Glucose 1-phosphate. D-Glucose 1-phosphate <=> alpha-D-Glucose 6-phosphate (R00959, EC 5.4.2.2). Catalysed by phosphoglucomutase: D3H41_04285.
3. D-Glucose 1-phosphate <=> UDP-glucose. UTP + D-Glucose 1-phosphate <=> Diphosphate + UDP-glucose (R00289, EC 2.7.7.9). Catalysed by UTP--glucose-1-phosphate uridylyltransferase: galU (D3H41_01180), galU (D3H41_14725).

## Reaction sequence 3 (genes listed for only part of it)
1. D-Fructose 6-phosphate <=> D-Mannose 6-phosphate. D-Mannose 6-phosphate <=> D-Fructose 6-phosphate (R00772, EC 5.3.1.8). Catalysed by mannose-6-phosphate isomerase: manA (D3H41_18015).
2. D-Mannose 6-phosphate <=> D-Mannose 1-phosphate (R01818, EC 5.4.2.8). Catalysed by phosphomannomutase: D3H41_24945.
3. D-Mannose 1-phosphate <=> GDP-mannose. Reaction R00885. No gene is listed for this step.

## Further reactions
- 1,6-Anhydro-N-acetyl-beta-muramate => N-Acetylmuramic acid 6-phosphate. ATP + 1,6-Anhydro-N-acetyl-beta-muramate + H2O <=> ADP + N-Acetylmuramic acid 6-phosphate (R12755, EC 2.7.1.170). Catalysed by anhydro-N-acetylmuramic acid kinase: D3H41_02565.
- UDP-glucose => UDP-glucuronate. UDP-glucose + H2O + 2 NAD+ <=> UDP-glucuronate + 2 NADH + 2 H+ (R00286, EC 1.1.1.22). Catalysed by UDPglucose 6-dehydrogenase: D3H41_01175.
- N-Acetyl-D-glucosamine => N-Acetyl-D-glucosamine 6-phosphate. ATP + N-Acetyl-D-glucosamine <=> ADP + N-Acetyl-D-glucosamine 6-phosphate (R01201, EC 2.7.1.59). Catalysed by N-acetylglucosamine kinase: D3H41_07505.
- UDP-glucose <=> UDP-alpha-D-galactose (R00291, EC 5.1.3.2). Catalysed by UDP-glucose 4-epimerase: galE (D3H41_18370).
- D-Glucosamine 6-phosphate => D-Fructose 6-phosphate. D-Glucosamine 6-phosphate + H2O <=> D-Fructose 6-phosphate + Ammonia (R00765, EC 3.5.99.6). Catalysed by glucosamine-6-phosphate deaminase: D3H41_22365.
- Chitin => N-Acetyl-D-glucosamine. Chitin + H2O <=> N-Acetyl-D-glucosamine + Chitin (R01206, EC 3.2.1.14). Catalysed by chitinase: D3H41_12725, D3H41_22285.
- N-Acetyl-D-glucosamine 6-phosphate => D-Glucosamine 6-phosphate. N-Acetyl-D-glucosamine 6-phosphate + H2O <=> D-Glucosamine 6-phosphate + Acetate (R02059, EC 3.5.1.25). Catalysed by N-acetylglucosamine-6-phosphate deacetylase: D3H41_04235.
- N-Acetyl-D-glucosamine => N-Acetyl-D-glucosamine 6-phosphate. Protein N(pi)-phospho-L-histidine + N-Acetyl-D-glucosamine <=> Protein histidine + N-Acetyl-D-glucosamine 6-phosphate (R05199, EC 2.7.1.193). Catalysed by sugar PTS system EIIA component: D3H41_04060; N-acetylglucosamine PTS system EIICBA or EIICB component: D3H41_04245.
- D-Glucosamine => D-Glucosamine 6-phosphate. ATP + D-Glucosamine <=> ADP + D-Glucosamine 6-phosphate (R01961, EC 2.7.1.8). Catalysed by glucosamine kinase: D3H41_13435.
- Chitin => Chitobiose. Chitin + H2O <=> Chitobiose + Chitin (R02334, EC 3.2.1.14). Catalysed by chitinase: D3H41_12725, D3H41_22285.
- Chitobiose => N-Acetyl-D-glucosamine. Chitobiose + H2O <=> 2 N-Acetyl-D-glucosamine (R00022, EC 3.2.1.52). Catalysed by beta-N-acetylhexosaminidase: D3H41_02570; hexosaminidase: D3H41_13440, D3H41_03885.
- Chitobiose => N-Acetyl-D-glucosamine + N-Acetyl-alpha-D-glucosamine 1-phosphate. Chitobiose + Orthophosphate <=> N-Acetyl-D-glucosamine + N-Acetyl-alpha-D-glucosamine 1-phosphate (R09942, EC 2.4.1.280). Catalysed by N,N'-diacetylchitobiose phosphorylase: D3H41_13445.
- N-Acetylmuramic acid 6-phosphate <=> N-Acetyl-D-glucosamine 6-phosphate. (R)-Lactate + N-Acetyl-D-glucosamine 6-phosphate <=> N-Acetylmuramic acid 6-phosphate + H2O (R08555, EC 4.2.1.126). Catalysed by N-acetylmuramic acid 6-phosphate etherase: murQ (D3H41_22560), murQ (D3H41_02560).
- N-Acetylmuramate => N-Acetylmuramic acid 6-phosphate. N-Acetylmuramate + Protein N(pi)-phospho-L-histidine <=> N-Acetylmuramic acid 6-phosphate + Protein histidine (R08559, EC 2.7.1.192). Catalysed by sugar PTS system EIIA component: D3H41_04060; N-acetylmuramic acid PTS system EIICB component: D3H41_22555.
- alpha-D-Glucose 6-phosphate <=> beta-D-Fructose 6-phosphate (R02740, EC 5.3.1.9). Catalysed by glucose-6-phosphate isomerase: D3H41_14865.
- alpha-D-Glucose 6-phosphate <=> D-Fructose 6-phosphate (R13199, EC 5.3.1.9). Catalysed by glucose-6-phosphate isomerase: D3H41_14865.
- D-Glucose 1-phosphate <=> ADP-glucose. ATP + D-Glucose 1-phosphate <=> Diphosphate + ADP-glucose (R00948, EC 2.7.7.27). Catalysed by glucose-1-phosphate adenylyltransferase: glgC (D3H41_05200), glgC (D3H41_18610).
- D-Fructose => D-Fructose 6-phosphate. ATP + D-Fructose <=> ADP + D-Fructose 6-phosphate (R00760, EC 2.7.1.4). Catalysed by fructokinase: D3H41_20590.
- D-Glucose => alpha-D-Glucose 6-phosphate. Protein N(pi)-phospho-L-histidine + D-Glucose <=> Protein histidine + alpha-D-Glucose 6-phosphate (R02738, EC 2.7.1.199). Catalysed by sugar PTS system EIIA component: D3H41_04060; glucose PTS system EIICB or EIICBA component: D3H41_22865, D3H41_11260.

## Other genes on the map
- neuC (D3H41_01130): UDP-N-acetylglucosamine 2-epimerase (hydrolyzing) [K08068; EC 3.2.1.183]
- D3H41_01125: polyhydroxyalkanoate biosynthesis repressor PhaR [K01654; EC 2.5.1.56]
- D3H41_01120: acylneuraminate cytidylyltransferase family protein [K18431; EC 2.7.7.82]

## Compounds on the reference map, across all species
UDP-glucose; D-Glucose; UDP-N-acetyl-alpha-D-glucosamine; UDP-alpha-D-galactose; D-Fructose 6-phosphate; D-Fructose; GDP-mannose; D-Glucose 1-phosphate; CMP-N-acetylneuraminate; N-Acetyl-D-glucosamine; D-Mannose; UDP-glucuronate; D-Xylose; UDP-D-xylose; D-Glucuronate; UDP-N-acetyl-D-galactosamine; D-Arabinose; L-Arabinose; alpha-D-Glucose; N-Acetylneuraminate; D-Mannose 6-phosphate; GDP-L-fucose; D-Glucosamine; D-Galacturonate; D-Glucosamine 6-phosphate; N-Acetyl-D-glucosamine 6-phosphate; GDP-glucose; alpha-D-Galactose 1-phosphate; Chitin; ADP-glucose; CDP-glucose; UDP-D-galacturonate; D-Mannose 1-phosphate; N-Acetyl-D-mannosamine; alpha-D-Glucose 6-phosphate; Pectin; Chitosan; UDP-L-arabinose; GDP-D-mannuronate; alpha-D-Galactose; Ferricytochrome b5; Ferrocytochrome b5; L-Fucose; UDP-N-acetylmuramate; N-Acetyl-D-galactosamine; UDP-N-acetyl-D-mannosamine; CDP-4-dehydro-6-deoxy-D-glucose; GDP-4-dehydro-6-deoxy-D-mannose; UDP-apiose; Chitobiose; CDP-abequose; UDP-L-rhamnose; GDP-L-galactose; 1,4-beta-D-Xylan; Arabinan; N-Acetylmuramate; GDP-6-deoxy-D-talose; L-Fucose 1-phosphate; GDP-6-deoxy-D-mannose; N-Glycoloyl-neuraminate; CDP-3,6-dideoxy-D-glucose; CDP-3,6-dideoxy-D-mannose; CMP-N-glycoloylneuraminate; UDP-alpha-D-galactofuranose; beta-L-Arabinose 1-phosphate; 1-Phospho-alpha-D-galacturonate; UDP-4-dehydro-6-deoxy-D-glucose; N-Acetyl-D-mannosamine 6-phosphate; CDP-4-dehydro-3,6-dideoxy-D-glucose; N-Acetyl-alpha-D-glucosamine 1-phosphate; UDP-N-acetyl-2-amino-2-deoxy-D-glucuronate; UDP-2-acetamido-4-dehydro-2,6-dideoxyglucose; UDP-2-acetamido-4-amino-2,4,6-trideoxy-alpha-D-glucose; UDP-N-acetyl-3-(1-carboxyvinyl)-D-glucosamine; D-Glucuronate 1-phosphate; D-Glucosaminide; alpha-D-Glucosamine 1-phosphate; UDP-N-acetyl-D-mannosaminouronate; N-Acetylneuraminate 9-phosphate; D-Galactosamine 6-phosphate; UDP-6-sulfoquinovose; UDP-N-acetyl-D-galactosaminuronic acid; GDP-L-gulose; UDP-L-Ara4N; UDP-L-Ara4FN; UDP-L-Ara4O; Undecaprenyl phosphate alpha-L-Ara4FN; Undecaprenyl phosphate alpha-L-Ara4N; alpha-D-Arabinopyranose 1-phosphate; N-Acetylmuramic acid 6-phosphate; GDP-D-arabinopyranose; CDP-4-dehydro-3,6-dideoxy-D-glucose epimer; CDP-ascarylose; UDP-4-keto-rhamnose; N-Acetyl-alpha-D-galactosamine 1-phosphate; UDP-L-arabinofuranose; UDP-2,3-diacetamido-2,3-dideoxy-alpha-D-glucuronate; UDP-2,3-diacetamido-2,3-dideoxy-alpha-D-mannuronate; 1,6-Anhydro-N-acetyl-beta-muramate; UDP-2-acetamido-2,6-dideoxy-beta-L-arabino-hexos-4-ulose; UDP-4-amino-4,6-dideoxy-N-acetyl-beta-L-altrosamine; UDP-2,4-bis(acetamido)-2,4,6-trideoxy-beta-L-altropyranose; 2,4-Bis(acetamido)-2,4,6-trideoxy-beta-L-altropyranose; Pseudaminic acid; CMP-pseudaminic acid; UDP-N,N'-diacetylbacillosamine; UDP-2-acetamido-3-amino-2,3-dideoxy-alpha-D-glucuronate; UDP-2-acetamido-2-deoxy-alpha-D-ribo-hex-3-uluronate; N,N'-Diacetyllegionaminate; CMP-N,N'-diacetyllegionaminate; 2,4-Diacetamido-2,4,6-trideoxy-D-mannopyranose; GDP-4-amino-4,6-dideoxy-alpha-D-mannose; GDP-4-acetamido-4,6-dideoxy-alpha-D-mannose; 3-Deoxy-D-glycero-D-galacto-non-2-ulopyranosonate; N-Acetylmuramic acid alpha-1-phosphate; 3-Deoxy-D-glycero-D-galacto-non-2-ulopyranosonate 9-phosphate; CMP-3-deoxy-D-glycero-D-galacto-non-2-ulopyranosonate; alpha-D-Galactosamine 1-phosphate; UDP-N-acetyl-alpha-D-xylosamine

Name of this pathway: Amino sugar and nucleotide sugar metabolism - Vibrio neocaledonicus
KEGG pathway vnl00520
Class: Metabolism > Carbohydrate metabolism

## Modules complete in this genome
- UDP-GlcNAc biosynthesis, prokaryotes, Fru-6P => UDP-GlcNAc (M00909)
- UDP-MurNAc biosynthesis, Fru-6P => UDP-MurNAc (M00995)

## Related pathways
- Glycolysis / Gluconeogenesis; Pentose and glucuronate interconversions; Fructose and mannose metabolism; Galactose metabolism; Ascorbate and aldarate metabolism; Starch and sucrose metabolism; Polyketide sugar unit biosynthesis; Acarbose and validamycin biosynthesis; Lipopolysaccharide biosynthesis; Peptidoglycan biosynthesis
